Osmoregulated periplasmic glucan (OPG) biosynthesis in Shewanella frigidimarina NCIMB 400

Class: Glycan metabolism. Proteins placed by automatic annotation (unreviewed entries).

Other members. Genes: opgH (Sfri_3847, Q07WE2)
